Pathway: Nucleotide excision repair - Corynebacterium choanae
KEGG pathway ccho03420
Organism: Corynebacterium choanae (Prokaryotes > Bacteria > Actinomycetota > Corynebacterium)
Derived from the reference map by orthology, which does not show that the pathway is active here.
Class: Genetic Information Processing > Replication and repair

Genes
  mfd (CCHOA_03665): Transcription-repair-coupling factor [K03723; EC 5.6.2.4]
  uvrA (CCHOA_05245): UvrABC system protein A [K03701]
  uvrB (CCHOA_05215): UvrABC system protein B [K03702]
  uvrC (CCHOA_06220): UvrABC system protein C [K03703]
  uvrD1 (CCHOA_02610): ATP-dependent DNA helicase UvrD1 [K03657; EC 5.6.2.4]
  uvrD2 (CCHOA_02625): ATP-dependent DNA helicase UvrD2 [K03657; EC 5.6.2.4]
  uvrD3 (CCHOA_03275): ATP-dependent DNA helicase UvrD1 [K03657; EC 5.6.2.4]
  polA2 (CCHOA_05065): DNA polymerase I [K02335; EC 2.7.7.7]
  ligA (CCHOA_04760): DNA ligase [K01972; EC 6.5.1.2]
  CCHOA_03020: Type III restriction enzyme, res subunit [K10843; EC 5.6.2.4]
